Organism: Globicatella sanguinis UMB0514, genome GCF_002847845.2 (Bacilli); 1 of 11 orthologous groups of one pathway present.

- PrsA, Phosphoribosylpyrophosphate synthetase (COG0462; EC 2.7.6.1): CYJ72_RS06745 (WP_066126334.1, 332 aa)
Not found in this genome: HisG (COG0040), HisI2 (COG0140), HisI1 (COG0139), HisA (COG0106), HisF (COG0107), HisH (COG0118), HisB2 (COG0131), HisB1/GmhB (COG0241), HIS2 (COG1387), HisD (COG0141)

Pathway or system: Histidine biosynthesis.
